A KEGG organism pathway
Organism: Pseudolysobacter antarcticus (Prokaryotes > Bacteria > other Gammaproteobacteria > Pseudolysobacter)
Derived from the reference map by orthology, which does not show that the pathway is active here.
Only part of this genome's gene assignments is listed here.

Genes:
  ELE36_19120: NADP-dependent isocitrate dehydrogenase [K00031; EC 1.1.1.42]
  ELE36_07495: hydroxymethylglutaryl-CoA lyase [K01640; EC 4.1.3.4]
  ELE36_09165: long-chain-fatty-acid--CoA ligase [K01897; EC 6.2.1.3]
  ELE36_17940: NAD(+) diphosphatase [K03426; EC 3.6.1.22]
  sodB (ELE36_05275): superoxide dismutase [Fe] [K04564; EC 1.15.1.1]

The pathway described above: Peroxisome - Pseudolysobacter antarcticus
KEGG pathway xbc04146
Class: Cellular Processes > Transport and catabolism
